Organism: Citrus clementina
Source: MapMan bin assignment (PLAZA 5.0)

Genes assigned to this bin (1):
- LOC18036400 (uncharacterized LOC18036400)

MapMan bin: Vesicle trafficking > exocytic trafficking > exocytosis regulation > regulatory protein (NERD1)
Identifier: 22.5.2.3
Parent bin: Vesicle trafficking > exocytic trafficking > exocytosis regulation
